A KEGG organism pathway
Organism: Phytobacter sp. MRY16-398 (Prokaryotes > Bacteria > Enterobacteria > Phytobacter)
Genes are placed on KEGG's reference pathway by orthology. The organism may not use every step.

[Genes]
* MRY16398_09260: ssDNA exonuclease RecJ [K07462; EC 3.1.-.-]
* ssb (MRY16398_52400): single-stranded DNA-binding protein [K03111]
* recF (MRY16398_00030): DNA replication and repair protein RecF [K03629]
* recO (MRY16398_13320): DNA repair protein RecO [K03584]
* recR (MRY16398_43460): recombination protein RecR [K06187]
* recA (MRY16398_11250): protein RecA [K03553]
* polA (MRY16398_56050): DNA polymerase I [K02335; EC 2.7.7.7]
* ruvA (MRY16398_35700): Holliday junction ATP-dependent DNA helicase RuvA [K03550]
* ruvB (MRY16398_35690): Holliday junction ATP-dependent DNA helicase RuvB [K03551; EC 5.6.2.4]
* ruvC (MRY16398_35730): crossover junction endodeoxyribonuclease RuvC [K01159; EC 3.1.21.10]
* recG (MRY16398_01020): ATP-dependent DNA helicase RecG [K03655; EC 5.6.2.4]
* MRY16398_02080: hypothetical protein [K03655; EC 5.6.2.4]
* recB (MRY16398_09990): RecBCD enzyme subunit RecB [K03582; EC 3.1.11.5]
* recC (MRY16398_09970): RecBCD enzyme subunit RecC [K03583; EC 3.1.11.5]
* recD (MRY16398_10000): RecBCD enzyme subunit RecD [K03581; EC 3.1.11.5]
* MRY16398_46150: DNA-directed DNA polymerase [K02337; EC 2.7.7.7]
* dnaN (MRY16398_00020): DNA polymerase III subunit beta [K02338; EC 2.7.7.7]
* MRY16398_43480: DNA polymerase III subunit gamma/tau [K02343; EC 2.7.7.7]
* holA (MRY16398_40850): DNA polymerase III subunit delta [K02340; EC 2.7.7.7]
* holB (MRY16398_21380): DNA polymerase III subunit delta' [K02341; EC 2.7.7.7]
* MRY16398_45840: DNA polymerase III subunit epsilon [K02342; EC 2.7.7.7]
* MRY16398_35500: DNA polymerase III subunit theta [K02345; EC 2.7.7.7]
* MRY16398_49780: DNA polymerase III subunit chi [K02339; EC 2.7.7.7]
* MRY16398_48570: DNA polymerase III subunit psi [K02344; EC 2.7.7.7]
* priA (MRY16398_55190): primosomal protein N' [K04066; EC 5.6.2.4]
* MRY16398_50570: primosomal replication protein N [K02686]
* MRY16398_43510: primosomal replication protein N'' [K04067]
* dnaT (MRY16398_48720): primosomal protein 1 [K02317]

The pathway described above: Homologous recombination - Phytobacter sp. MRY16-398
KEGG pathway mety03440
Class: Genetic Information Processing > Replication and repair
